Pathway: Amino sugar and nucleotide sugar metabolism - Solibaculum mannosilyticum
KEGG pathway sman00520
Organism: Solibaculum mannosilyticum (Prokaryotes > Bacteria > Clostridia > Solibaculum)
Derived from the reference map by orthology, which does not show that the pathway is active here.
Only part of this genome's gene assignments is listed here.
Class: Metabolism > Glycan biosynthesis and metabolism

[UDP-MurNAc biosynthesis, Fru-6P => UDP-MurNAc (module M00995, complete in this genome)]
Step 1: D-Fructose 6-phosphate => D-Glucosamine 6-phosphate. L-Glutamine + D-Fructose 6-phosphate <=> L-Glutamate + D-Glucosamine 6-phosphate (R00768, EC 2.6.1.16). Catalysed by glutamine---fructose-6-phosphate transaminase (isomerizing): glmS (C12CBH8_20350).
Step 2: D-Glucosamine 6-phosphate <=> alpha-D-Glucosamine 1-phosphate. alpha-D-Glucosamine 1-phosphate <=> D-Glucosamine 6-phosphate (R02060, EC 5.4.2.10). Catalysed by phosphoglucosamine mutase: glmM (C12CBH8_21600).
Step 3: alpha-D-Glucosamine 1-phosphate => N-Acetyl-alpha-D-glucosamine 1-phosphate. Acetyl-CoA + alpha-D-Glucosamine 1-phosphate <=> CoA + N-Acetyl-alpha-D-glucosamine 1-phosphate (R05332, EC 2.3.1.157). Catalysed by bifunctional UDP-N-acetylglucosamine pyrophosphorylase / glucosamine-1-phosphate N-acetyltransferase: glmU (C12CBH8_01160).
Step 4: N-Acetyl-alpha-D-glucosamine 1-phosphate => UDP-N-acetyl-alpha-D-glucosamine. UTP + N-Acetyl-alpha-D-glucosamine 1-phosphate <=> Diphosphate + UDP-N-acetyl-alpha-D-glucosamine (R00416, EC 2.7.7.23). Catalysed by bifunctional UDP-N-acetylglucosamine pyrophosphorylase / glucosamine-1-phosphate N-acetyltransferase: glmU.
Step 5: UDP-N-acetyl-alpha-D-glucosamine => UDP-N-acetyl-3-(1-carboxyvinyl)-D-glucosamine. Phosphoenolpyruvate + UDP-N-acetyl-alpha-D-glucosamine <=> UDP-N-acetyl-3-(1-carboxyvinyl)-D-glucosamine + Orthophosphate (R00660, EC 2.5.1.7). Catalysed by UDP-N-acetylglucosamine 1-carboxyvinyltransferase: C12CBH8_15360.
Step 6: UDP-N-acetyl-3-(1-carboxyvinyl)-D-glucosamine => UDP-N-acetylmuramate. UDP-N-acetylmuramate + NAD+ <=> UDP-N-acetyl-3-(1-carboxyvinyl)-D-glucosamine + NADH + H+ (R03191, EC 1.3.1.98). Catalysed by UDP-N-acetylmuramate dehydrogenase: murB (C12CBH8_16880). Alternatively: UDP-N-acetylmuramate + NADP+ <=> UDP-N-acetyl-3-(1-carboxyvinyl)-D-glucosamine + NADPH + H+ (R03192, EC 1.3.1.98). Catalysed by UDP-N-acetylmuramate dehydrogenase: murB.

[UDP-Glc biosynthesis, Glc => UDP-Glc (module M00549, complete in this genome)]
Step 1: alpha-D-Glucose => alpha-D-Glucose 6-phosphate. ATP + alpha-D-Glucose <=> ADP + alpha-D-Glucose 6-phosphate (R01786, EC 2.7.1.2). Catalysed by glucokinase: C12CBH8_06280, C12CBH8_17880.
Step 2: alpha-D-Glucose 6-phosphate <=> D-Glucose 1-phosphate. Reaction R00959.
Step 3: D-Glucose 1-phosphate <=> UDP-glucose. UTP + D-Glucose 1-phosphate <=> Diphosphate + UDP-glucose (R00289, EC 2.7.7.9). Catalysed by UTP--glucose-1-phosphate uridylyltransferase: gtaB (C12CBH8_15050).

[Further reactions]
D-Fructose 6-phosphate <=> D-Mannose 6-phosphate. D-Mannose 6-phosphate <=> D-Fructose 6-phosphate (R00772, EC 5.3.1.8). Catalysed by mannose-6-phosphate isomerase: manA (C12CBH8_17890).
UDP-glucuronate <=> UDP-D-galacturonate (R01385, EC 5.1.3.6). Catalysed by UDP-glucuronate 4-epimerase: wcvA (C12CBH8_07520).
UDP-glucose <=> UDP-alpha-D-galactose (R00291, EC 5.1.3.2). Catalysed by UDP-glucose 4-epimerase: galE (C12CBH8_05890).
UDP-N-acetyl-alpha-D-glucosamine <=> UDP-N-acetyl-D-mannosamine (R00420, EC 5.1.3.14). Catalysed by UDP-N-acetylglucosamine 2-epimerase (non-hydrolysing): mnaA (C12CBH8_04450).
alpha-D-Glucose 6-phosphate <=> beta-D-Fructose 6-phosphate (R02740, EC 5.3.1.9). Catalysed by glucose-6-phosphate isomerase: pgi (C12CBH8_09380).
alpha-D-Glucose 6-phosphate <=> D-Fructose 6-phosphate (R13199, EC 5.3.1.9). Catalysed by glucose-6-phosphate isomerase: pgi.
D-Glucose 1-phosphate <=> ADP-glucose. ATP + D-Glucose 1-phosphate <=> Diphosphate + ADP-glucose (R00948, EC 2.7.7.27). Catalysed by glucose-1-phosphate adenylyltransferase: glgC_1 (C12CBH8_06430), glgC_2 (C12CBH8_06440).
D-Fructose => D-Fructose 6-phosphate. ATP + D-Fructose <=> ADP + D-Fructose 6-phosphate (R00760, EC 2.7.1.4). Catalysed by fructokinase: C12CBH8_20210.

[Modules complete in this genome]
UDP-Glc biosynthesis, Glc => UDP-Glc (M00549)
UDP-GlcNAc biosynthesis, prokaryotes, Fru-6P => UDP-GlcNAc (M00909)
UDP-MurNAc biosynthesis, Fru-6P => UDP-MurNAc (M00995)
UDP-GlcA/GalA biosynthesis, UDP-Glc => UDP-GlcA => UDP-GalA (M00999)
GDP-Man biosynthesis, Fru-6P => GDP-Man (M01000)
